# Pyrimidine metabolism - Microbacterium sufflavum
KEGG pathway msuf00240
Organism: Microbacterium sufflavum (Prokaryotes > Bacteria > Actinomycetota > Microbacterium)
The steps and any description are KEGG's general ones. This genome's genes are matched to them by orthology.
Only part of this genome's gene assignments is listed here.
Class: Metabolism > Nucleotide metabolism

[Pyrimidine deoxyribonucleotide biosynthesis, UDP => dTTP (module M00938, complete in this genome)]
Step 1: UDP => dUDP. dUDP + Thioredoxin disulfide + H2O <=> Thioredoxin + UDP (R02018, EC 1.17.4.1). Catalysed by ribonucleoside-diphosphate reductase alpha chain: nrdE (KV394_17215); ribonucleoside-diphosphate reductase beta chain: nrdF (KV394_17210).
Step 2: dUDP <=> dUTP. ATP + dUDP <=> ADP + dUTP (R02331, EC 2.7.4.6). Catalysed by nucleoside-diphosphate kinase: ndk (KV394_15200).
Step 3: dUTP => dUMP. dUTP + H2O <=> dUMP + Diphosphate (R02100, EC 3.6.1.23). Catalysed by dUTP diphosphatase: dut (KV394_14345).
Step 4: dUMP => dTMP. Reaction R02101 or R06613.
Step 5: dTMP => dTDP. ATP + dTMP <=> ADP + dTDP (R02094, EC 2.7.4.9). Catalysed by dTMP kinase: tmk (KV394_00480).
Step 6: dTDP <=> dTTP. ATP + dTDP <=> ADP + dTTP (R02093, EC 2.7.4.6). Catalysed by nucleoside-diphosphate kinase: ndk.

[Deoxyribonucleotide biosynthesis, ADP/GDP/CDP/UDP => dATP/dGTP/dCTP/dUTP (module M00053, complete in this genome)]
Step 1: ADP => dADP. dADP + Thioredoxin disulfide + H2O <=> Thioredoxin + ADP (R02017, EC 1.17.4.1). Catalysed by ribonucleoside-diphosphate reductase alpha chain: nrdE; ribonucleoside-diphosphate reductase beta chain: nrdF.
Step 2: dADP => dATP. ATP + dADP <=> ADP + dATP (R01137, EC 2.7.4.6). Catalysed by nucleoside-diphosphate kinase: ndk.
Step 3: New starting compound: GDP => dGDP. dGDP + Thioredoxin disulfide + H2O <=> GDP + Thioredoxin (R02019, EC 1.17.4.1). Catalysed by ribonucleoside-diphosphate reductase alpha chain: nrdE; ribonucleoside-diphosphate reductase beta chain: nrdF.
Step 4: dGDP => dGTP. ATP + dGDP <=> ADP + dGTP (R01857, EC 2.7.4.6). Catalysed by nucleoside-diphosphate kinase: ndk.
Step 5: New starting compound: CDP => dCDP. dCDP + Thioredoxin disulfide + H2O <=> Thioredoxin + CDP (R02024, EC 1.17.4.1). Catalysed by ribonucleoside-diphosphate reductase alpha chain: nrdE; ribonucleoside-diphosphate reductase beta chain: nrdF.
Step 6: dCDP <=> dCTP. ATP + dCDP <=> ADP + dCTP (R02326, EC 2.7.4.6). Catalysed by nucleoside-diphosphate kinase: ndk.
Step 7: New starting compound: UDP => dUDP. Reaction R02018 (nrdE, nrdF), as in step 1 of module M00938.
Step 8: dUDP <=> dUTP. Reaction R02331 (ndk), as in step 2 of module M00938.

[Pyrimidine ribonucleotide biosynthesis, UMP => UDP/UTP,CDP/CTP (module M00052, partly present)]
Step 1: UMP <=> UDP. ATP + UMP <=> ADP + UDP (R00158, EC 2.7.4.22). Catalysed by uridylate kinase: pyrH (KV394_13210).
Step 2: UDP <=> UTP. ATP + UDP <=> ADP + UTP (R00156, EC 2.7.4.6). Catalysed by nucleoside-diphosphate kinase: ndk.
Step 3: UTP => CTP. Reaction R00571 or R00573.
Step 4: CTP <=> CDP. ATP + CDP <=> ADP + CTP (R00570, EC 2.7.4.6). Catalysed by nucleoside-diphosphate kinase: ndk.

[Further reactions]
L-Glutamine => Carbamoyl phosphate. 2 ATP + L-Glutamine + HCO3- + H2O <=> 2 ADP + Orthophosphate + L-Glutamate + Carbamoyl phosphate (R00575, EC 6.3.5.5). Catalysed by carbamoyl-phosphate synthase small subunit: carA (KV394_13880).
Orotate + 5-Phospho-alpha-D-ribose 1-diphosphate <=> Orotidine 5'-phosphate. Orotidine 5'-phosphate + Diphosphate <=> Orotate + 5-Phospho-alpha-D-ribose 1-diphosphate (R01870, EC 2.4.2.10). Catalysed by orotate phosphoribosyltransferase: pyrE (KV394_03675).
Orotidine 5'-phosphate => UMP. Orotidine 5'-phosphate <=> UMP + CO2 (R00965, EC 4.1.1.23). Catalysed by orotidine-5'-phosphate decarboxylase: pyrF (KV394_13870).
Uracil => UMP. UMP + Diphosphate <=> Uracil + 5-Phospho-alpha-D-ribose 1-diphosphate (R00966, EC 2.4.2.9). Catalysed by uracil phosphoribosyltransferase: upp (KV394_08720); pyrimidine operon attenuation protein / uracil phosphoribosyltransferase: pyrR (KV394_13900).
UMP => Uridine. UMP + H2O <=> Uridine + Orthophosphate (R00963, EC 3.1.3.5). Catalysed by 5'-nucleotidase: KV394_03610.
dUMP => dUDP. ATP + dUMP <=> ADP + dUDP (R02098, EC 2.7.4.9). Catalysed by dTMP kinase: tmk.
dUMP => Deoxyuridine. dUMP + H2O <=> Deoxyuridine + Orthophosphate (R02102, EC 3.1.3.5). Catalysed by 5'-nucleotidase: KV394_03610.
Deoxyuridine <=> Uracil. Deoxyuridine + Orthophosphate <=> Uracil + 2-Deoxy-D-ribose 1-phosphate (R02484, EC 2.4.2.4). Catalysed by thymidine phosphorylase: KV394_16670.
dTMP => Thymidine. dTMP + H2O <=> Thymidine + Orthophosphate (R01569, EC 3.1.3.5). Catalysed by 5'-nucleotidase: KV394_03610.
Thymidine <=> Thymine + 2-Deoxy-D-ribose 1-phosphate. Thymidine + Orthophosphate <=> Thymine + 2-Deoxy-D-ribose 1-phosphate (R01570, EC 2.4.2.4). Catalysed by thymidine phosphorylase: KV394_16670.
dTTP => dTMP. dTTP + H2O <=> dTMP + Diphosphate (R11323, EC 3.6.1.-). Catalysed by nucleoside triphosphate pyrophosphatase: KV394_16570.
UTP => UMP. UTP + H2O <=> UMP + Diphosphate (R00662, EC 3.6.1.-). Catalysed by nucleoside triphosphate pyrophosphatase: KV394_16570.
CTP => CMP. CTP + H2O <=> CMP + Diphosphate (R00515, EC 3.6.1.-). Catalysed by nucleoside triphosphate pyrophosphatase: KV394_16570.
CMP => Cytidine. CMP + H2O <=> Cytidine + Orthophosphate (R00511, EC 3.1.3.5). Catalysed by 5'-nucleotidase: KV394_03610.
CMP <=> CDP. ATP + CMP <=> ADP + CDP (R00512, EC 2.7.4.25). Catalysed by CMP/dCMP kinase: cmk (KV394_16045).
dCMP => Deoxycytidine. dCMP + H2O <=> Deoxycytidine + Orthophosphate (R01664, EC 3.1.3.5). Catalysed by 5'-nucleotidase: KV394_03610.
dCMP <=> dCDP. ATP + dCMP <=> ADP + dCDP (R01665, EC 2.7.4.25). Catalysed by CMP/dCMP kinase: cmk.
2'-Deoxy-5-hydroxymethylcytidine-5'-diphosphate => 2'-Deoxy-5-hydroxymethylcytidine-5'-triphosphate. 2'-Deoxy-5-hydroxymethylcytidine-5'-diphosphate + ATP <=> 2'-Deoxy-5-hydroxymethylcytidine-5'-triphosphate + ADP (R00139, EC 2.7.4.6). Catalysed by nucleoside-diphosphate kinase: ndk.
dCTP => dUTP. dCTP + H2O <=> dUTP + Ammonia (R02325, EC 3.5.4.13). Catalysed by dCTP deaminase: dcd (KV394_04090).

[Modules complete in this genome]
Deoxyribonucleotide biosynthesis, ADP/GDP/CDP/UDP => dATP/dGTP/dCTP/dUTP (M00053)
Pyrimidine deoxyribonucleotide biosynthesis, UDP => dTTP (M00938)
